A KEGG organism pathway
Organism: Phaeobacter inhibens DSM 17395 (Prokaryotes > Bacteria > Alphaproteobacteria > Phaeobacter)
The steps and any description are KEGG's general ones. This genome's genes are matched to them by orthology.

[Reactions]
  1-Hydroxymethylnaphthalene => 1-Naphthaldehyde. 1-Hydroxymethylnaphthalene + NAD+ <=> 1-Naphthaldehyde + NADH + H+ (R06917, EC 1.1.1.1). Catalysed by S-(hydroxymethyl)glutathione dehydrogenase / alcohol dehydrogenase: frmA (PGA1_c02510).
  (2-Naphthyl)methanol => 2-Naphthaldehyde. (2-Naphthyl)methanol + NAD+ <=> 2-Naphthaldehyde + NADH + H+ (R06927, EC 1.1.1.1). Catalysed by S-(hydroxymethyl)glutathione dehydrogenase / alcohol dehydrogenase: frmA.

Name of this pathway: Naphthalene degradation - Phaeobacter inhibens DSM 17395
KEGG pathway pga00626
Class: Metabolism > Xenobiotics biodegradation and metabolism
